# Valine, leucine and isoleucine degradation - Vagococcus zengguangii
KEGG pathway vao00280
Organism: Vagococcus zengguangii (Prokaryotes > Bacteria > Bacilli > Vagococcus)
Genes are placed on KEGG's reference pathway by orthology. The organism may not use every step.
Only part of this genome's gene assignments is listed here.
Class: Metabolism > Amino acid metabolism

Reactions:
  4-Methyl-2-oxopentanoate + Thiamin diphosphate => 3-Methyl-1-hydroxybutyl-ThPP. 4-Methyl-2-oxopentanoate + Thiamin diphosphate <=> 3-Methyl-1-hydroxybutyl-ThPP + CO2 (R07601, EC 1.2.4.4). Catalysed by 2-oxoisovalerate dehydrogenase E1 component subunit alpha: FA707_06645; 2-oxoisovalerate dehydrogenase E1 component subunit beta: FA707_06640.
  3-Methyl-1-hydroxybutyl-ThPP + Enzyme N6-(lipoyl)lysine <=> [Dihydrolipoyllysine-residue (2-methylpropanoyl)transferase] S-(3-methylbutanoyl)dihydrolipoyllysine + Thiamin diphosphate (R07602, EC 1.2.4.4). Catalysed by 2-oxoisovalerate dehydrogenase E1 component subunit alpha: FA707_06645; 2-oxoisovalerate dehydrogenase E1 component subunit beta: FA707_06640.
  [Dihydrolipoyllysine-residue (2-methylpropanoyl)transferase] S-(3-methylbutanoyl)dihydrolipoyllysine => 3-Methylbutanoyl-CoA + Enzyme N6-(dihydrolipoyl)lysine. 3-Methylbutanoyl-CoA + Enzyme N6-(dihydrolipoyl)lysine <=> CoA + [Dihydrolipoyllysine-residue (2-methylpropanoyl)transferase] S-(3-methylbutanoyl)dihydrolipoyllysine (R04097, EC 2.3.1.168). Catalysed by 2-oxoisovalerate dehydrogenase E2 component (dihydrolipoyl transacylase): FA707_06635.
  Enzyme N6-(dihydrolipoyl)lysine => Enzyme N6-(lipoyl)lysine. Enzyme N6-(dihydrolipoyl)lysine + NAD+ <=> Enzyme N6-(lipoyl)lysine + NADH + H+ (R07618, EC 1.8.1.4). Catalysed by dihydrolipoyl dehydrogenase: lpdA (FA707_06650), lpdA (FA707_07585).
  3-Methyl-2-oxobutanoic acid + Thiamin diphosphate => 2-Methyl-1-hydroxypropyl-ThPP. 3-Methyl-2-oxobutanoic acid + Thiamin diphosphate <=> 2-Methyl-1-hydroxypropyl-ThPP + CO2 (R07599, EC 1.2.4.4). Catalysed by 2-oxoisovalerate dehydrogenase E1 component subunit alpha: FA707_06645; 2-oxoisovalerate dehydrogenase E1 component subunit beta: FA707_06640.
  2-Methyl-1-hydroxypropyl-ThPP + Enzyme N6-(lipoyl)lysine <=> [Dihydrolipoyllysine-residue (2-methylpropanoyl)transferase] S-(2-methylpropanoyl)dihydrolipoyllysine + Thiamin diphosphate (R07600, EC 1.2.4.4). Catalysed by 2-oxoisovalerate dehydrogenase E1 component subunit alpha: FA707_06645; 2-oxoisovalerate dehydrogenase E1 component subunit beta: FA707_06640.
  (S)-3-Methyl-2-oxopentanoic acid + Thiamin diphosphate => 2-Methyl-1-hydroxybutyl-ThPP. (S)-3-Methyl-2-oxopentanoic acid + Thiamin diphosphate <=> 2-Methyl-1-hydroxybutyl-ThPP + CO2 (R07603, EC 1.2.4.4). Catalysed by 2-oxoisovalerate dehydrogenase E1 component subunit alpha: FA707_06645; 2-oxoisovalerate dehydrogenase E1 component subunit beta: FA707_06640.
  Enzyme N6-(lipoyl)lysine + 2-Methyl-1-hydroxybutyl-ThPP => [Dihydrolipoyllysine-residue (2-methylpropanoyl)transferase] S-(2-methylbutanoyl)dihydrolipoyllysine + Thiamin diphosphate. 2-Methyl-1-hydroxybutyl-ThPP + Enzyme N6-(lipoyl)lysine <=> [Dihydrolipoyllysine-residue (2-methylpropanoyl)transferase] S-(2-methylbutanoyl)dihydrolipoyllysine + Thiamin diphosphate (R07604, EC 1.2.4.4). Catalysed by 2-oxoisovalerate dehydrogenase E1 component subunit alpha: FA707_06645; 2-oxoisovalerate dehydrogenase E1 component subunit beta: FA707_06640.
  [Dihydrolipoyllysine-residue (2-methylpropanoyl)transferase] S-(2-methylbutanoyl)dihydrolipoyllysine => (S)-2-Methylbutanoyl-CoA + Enzyme N6-(dihydrolipoyl)lysine. (S)-2-Methylbutanoyl-CoA + Enzyme N6-(dihydrolipoyl)lysine <=> CoA + [Dihydrolipoyllysine-residue (2-methylpropanoyl)transferase] S-(2-methylbutanoyl)dihydrolipoyllysine (R03174, EC 2.3.1.168). Catalysed by 2-oxoisovalerate dehydrogenase E2 component (dihydrolipoyl transacylase): FA707_06635.
  Acetyl-CoA <=> Acetoacetyl-CoA. 2 Acetyl-CoA <=> CoA + Acetoacetyl-CoA (R00238, EC 2.3.1.9). Catalysed by acetyl-CoA C-acetyltransferase: FA707_00630, FA707_01600, FA707_06225.
  Acetyl-CoA + Acetoacetyl-CoA => (S)-3-Hydroxy-3-methylglutaryl-CoA. (S)-3-Hydroxy-3-methylglutaryl-CoA + CoA <=> Acetyl-CoA + H2O + Acetoacetyl-CoA (R01978, EC 2.3.3.10). Catalysed by hydroxymethylglutaryl-CoA synthase: FA707_05135.
  [Dihydrolipoyllysine-residue (2-methylpropanoyl)transferase] S-(2-methylpropanoyl)dihydrolipoyllysine => 2-Methylpropanoyl-CoA + Enzyme N6-(dihydrolipoyl)lysine. 2-Methylpropanoyl-CoA + Enzyme N6-(dihydrolipoyl)lysine <=> CoA + [Dihydrolipoyllysine-residue (2-methylpropanoyl)transferase] S-(2-methylpropanoyl)dihydrolipoyllysine (R02662, EC 2.3.1.168). Catalysed by 2-oxoisovalerate dehydrogenase E2 component (dihydrolipoyl transacylase): FA707_06635.
